Organism: Thauera terpenica 58Eu. Proteins placed by automatic annotation (unreviewed entries).

Sub-pathway: (R)-pantoate from 3-methyl-2-oxobutanoate
Step 1 of 2: 3-methyl-2-oxobutanoate hydroxymethyltransferase (EC 2.1.2.11). Genes: panB (M622_10265, T0AVI2)
  (6R)-5,10-methylene-5,6,7,8-tetrahydrofolate + 3-methyl-2-oxobutanoate + H2O = 2-dehydropantoate + (6S)-5,6,7,8-tetrahydrofolate [RHEA:11824]
Step 2 of 2: 2-dehydropantoate 2-reductase (EC 1.1.1.169). Genes: M622_10450 (S9ZQL0)
  (R)-pantoate + NADP(+) = 2-dehydropantoate + NADPH + H(+) [RHEA:16233]

Sub-pathway: (R)-pantothenate from (R)-pantoate and beta-alanine
Step 1 of 1: pantoate--beta-alanine ligase (AMP-forming) (EC 6.3.2.1). Genes: panC (M622_10270, S9ZHN1)
  (R)-pantoate + beta-alanine + ATP = (R)-pantothenate + AMP + diphosphate + H(+) [RHEA:10912]

Pathway: (R)-pantothenate biosynthesis (cofactor biosynthesis) in Thauera terpenica 58Eu.
